Organism: Nicotiana tabacum
Source: PlantRegMap (part 3 of 12)

Genes with the motif in their promoter, continued:
LOC107787552, LOC107829879, LOC107761320, LOC107778498, LOC107793098, LOC107801339, LOC107766838, LOC107767751, LOC107800789, LOC107774393, LOC107817361, LOC107812446, LOC107780018, LOC107781352, LOC107822772, LOC107828035, LOC107769611, LOC107824862, LOC107775525, LOC107811234, LOC107793684, LOC107830144, LOC107799380, LOC107778878, LOC107803696,
LOC107809081, LOC107765033, LOC107780058, LOC107796739, LOC107792353, LOC107808730, LOC107788079, LOC107778121, LOC107832622, LOC107766903, LOC107825164, LOC107818904, LOC107787928, LOC107811985, LOC107795363, LOC107794260, LOC107819677, LOC107813890, LOC107823228, LOC107818602, LOC107772481, LOC107763355, LOC107763706, LOC107760035, LOC107828672,
LOC107768283, LOC107831227, LOC107791643, LOC107795390, LOC107787589, LOC107760879, LOC107814912, LOC107762556, LOC107813314, LOC107810480, LOC107767149, LOC107774626, LOC107801000, LOC107829483, LOC107832730, LOC107801868, LOC107760405, LOC107826889, LOC107795529, LOC107799802, LOC107797964, LOC107805855, LOC107831612, LOC107801385, LOC107830866,
LOC107804703, LOC107792956, LOC107821369, LOC107802431, LOC107814815, LOC107809337, LOC107818640, LOC107797301, LOC107809416, LOC107815974, LOC107764820, LOC107767622, LOC107800385, LOC107812645, LOC107787210, LOC107771711, LOC107804274, LOC107817343, LOC107803190, LOC107801335, LOC107762477, LOC107769500, LOC107829697, LOC107799919, LOC107779439,
LOC107820147, matK, LOC107782688, LOC107781118, LOC107774909, LOC107762276, LOC107815002, LOC107764295, LOC107814544, LOC107763608, LOC107793827, LOC107772575, LOC107809914, LOC107804457, LOC107827905, LOC107820859, LOC107779937, LOC107828079, LOC107810862, LOC107788917, LOC107785372, LOC107831802, LOC107798953, LOC107815146, LOC107831844,
LOC107787882, LOC107772170, LOC107770310, LOC107791665, LOC107832587, LOC107823056, LOC107759947, LOC107769018, LOC107799120, LOC107790868, LOC107811308, LOC107804658, LOC107791545, LOC107826820, LOC107831624, LOC107789006, LOC107800671, LOC107793015, LOC107761869, LOC107825514, LOC107783883, LOC107765890, LOC107806600, LOC107765437, LOC107799426,
LOC107766513, LOC107790066, LOC107785833, LOC107799556, LOC107771452, LOC107825960, LOC107790031, LOC107782846, LOC107788510, LOC107812363, LOC107803382, LOC107798378, LOC107816261, LOC107806623, LOC107794111, LOC107774210, LOC107798470, LOC107819074, LOC107770090, LOC107771072, LOC107794100, LOC107774506, LOC107787593, LOC107821104, LOC107762259,
LOC107781956, LOC107765241, LOC107765888, LOC107811372, LOC107776474, LOC107772259, LOC107783134, LOC107802814, LOC107824198, LOC107812906, LOC107823144, LOC107761301, psbZ, LOC107805178, LOC107785813, LOC107823248, LOC107817224, LOC107813062, LOC107807137, LOC107819969, LOC107798467, LOC107759210, LOC107775564, LOC107768040, LOC107797012,
LOC107763113, LOC107802705, LOC107763792, LOC107806027, LOC107828756, LOC107810651, LOC107765218, LOC107775446, LOC107761671, LOC107793507, LOC107829383, LOC107818983, LOC107802126, LOC107832479, LOC107812270, LOC107803103, LOC107797334, LOC107807518, LOC107816021, LOC107776827, LOC107788465, LOC107776326, LOC107759154, LOC107783172, LOC107786845,
LOC107790065, LOC107787395, LOC107811212, LOC107783735, LOC107776283, LOC107801712, LOC107815669, LOC107784372, LOC107780078, LOC107831931, LOC107768792, LOC107795098, LOC107783800, LOC107819952, LOC107827361, LOC107801229, LOC107828116, LOC107803379, LOC107770598, LOC107797471, LOC107802579, LOC107776078, LOC107793394, LOC107809819, LOC107810482,
LOC107795144, LOC107828723, LOC107817132, LOC107796165, LOC107816940, LOC107784848, LOC107799719, LOC107802554, LOC107771213, LOC107773235, LOC107761332, LOC107802799, LOC107817283, LOC107778148, LOC107765449, LOC107769596, LOC107809006, LOC107800213, LOC107801598, LOC107770085, LOC107764734, LOC107795122, LOC107782693, LOC107795844, LOC107805504,
LOC107791040, LOC107773873, LOC107799214, LOC107788756, LOC107761229, LOC107764886, LOC107830997, LOC107810907, LOC107784690, LOC107823479, LOC107815298, LOC107788509, LOC107826007, LOC107797464, LOC107781927, LOC107776303, LOC107826675, LOC107764119, LOC107780836, LOC107797440, LOC107777135, LOC107808000, LOC107810859, LOC107814708, LOC107773571,
LOC107759092, LOC107790995, LOC107817734, LOC107794969, LOC107811723, LOC107831450, LOC107825680, LOC107773897, LOC107822349, LOC107776972, LOC107826613, LOC107795669, LOC107811059, LOC107793697, LOC107802905, LOC107806200, LOC107807625, LOC107808918, LOC107770260, LOC107815113, LOC107787124, LOC107818712, LOC107822776, LOC107777973, LOC107782296,
LOC107772941, LOC107812155, LOC107777767, LOC107830433, LOC107772830, LOC107791117, LOC107825231, LOC107781212, LOC107808532, LOC107802436, LOC107812998, LOC107808725, LOC107782473, LOC107766641, LOC107759074, LOC107824399, LOC107812435, LOC107769243, LOC107801687, LOC107830569, LOC107779600, LOC107786667, LOC107829273, LOC107783107, LOC107813466,
LOC107790836, LOC107822412, LOC107764310, LOC107775866, LOC107816761, LOC107818188, LOC107830628, LOC107798377, LOC107769312, LOC107795304, LOC107779946, TRNAP-AGG, LOC107830646, LOC107823089, LOC107806107, LOC107796409, LOC107786866, LOC107783268, LOC107789314, LOC107814489, LOC107783435, LOC107812512, LOC107789754, LOC107786584, LOC107771656,
LOC107815337, LOC107769525, LOC107779591, LOC107770096, LOC107829567, LOC107764712, LOC107796520, LOC107781448, LOC107777937, LOC107811180, LOC107791147, LOC107787744, LOC107797891, LOC107777317, LOC107828581, LOC107787736, LOC107768961, LOC107759673, LOC107793806, LOC107760236, LOC107823662, LOC107828888, LOC107813732, LOC107759885, LOC107779332,
LOC107766702, LOC107824530, LOC107767447, LOC107761718, LOC107832666, LOC107775217, LOC107814430, LOC107762820, LOC107776161, LOC107775200, LOC107813823, LOC107785560, LOC107803048, LOC107807562, LOC107764541, LOC107831851, LOC107810656, LOC107790904, LOC107802802, LOC107783781, LOC107772476, LOC107816358, LOC107820047, LOC107782389, LOC107827550,
LOC107759257, LOC107830460, LOC107798970, LOC107764803, LOC107824805, LOC107770386, LOC107767066, LOC107822387, LOC107784154, LOC107820135, LOC107783598, LOC107772437, LOC107804144, LOC107767874, LOC107768403, LOC107767629, LOC107832797, LOC107825688, LOC107809592, LOC107810043, LOC107823805, LOC107815706, LOC107819571, LOC107768652, LOC107765381,
LOC107823900, LOC107821552, LOC107778338, LOC107778143, LOC107802596, LOC107783195, LOC107762905, LOC107790324, LOC107763816, LOC107826345, LOC107828144, LOC107810500, LOC107768570, LOC107827466, LOC107792143, LOC107831674, LOC107792129, LOC107801083, LOC107815229, LOC107813069, LOC107819331, LOC107820938, LOC107821723, LOC107813898, LOC107773767,
LOC107828858, LOC107825507, LOC107777592, LOC107789698, LOC107831030, LOC107802429, LOC107779947, LOC107831369, LOC107803539, LOC107799111, LOC107825247, LOC107769237, LOC107763026, LOC107824330, LOC107818419, LOC107825999, LOC107782724, LOC107760399, LOC107798927, LOC107814935, LOC107775888, LOC107798193, LOC107778820, LOC107793709, LOC107791771,
LOC107832293, LOC107816143, LOC107784245, LOC107774508, LOC107799284, LOC107782995, LOC107814762, LOC107799969, LOC107773230, LOC107827630, LOC107803732, LOC107764135, LOC107759954, LOC107821491, LOC107783572, LOC107827628, LOC107783650, LOC107804917, LOC107777019, LOC107794942, LOC107821238, LOC107831639, LOC107785674, LOC107772668, LOC107824623,
LOC107803196, LOC107792458, LOC107787931, LOC107819308, LOC107821850, LOC107826609, LOC107802769, LOC107796791, LOC107830897, LOC107760125, LOC107784146, LOC107817048, LOC107775946, LOC107832007, LOC107793171, LOC107789368, LOC107766918, LOC107809939, LOC107777342, LOC107765162, LOC107818912, LOC107767794, LOC107776067, LOC107782000, LOC107812736,
LOC107820001, LOC107789360, LOC107786657, LOC107791206, LOC107764523, LOC107761006, LOC107818562, LOC107764254, LOC107762465, LOC107762531, LOC107813526, LOC107803533, LOC107806980, LOC107808968, LOC107811605, LOC107784516, LOC107818290, LOC107780907, LOC107772781, LOC107822500, LOC107785686, LOC107804310, LOC107806748, LOC107768750, LOC107787188,
LOC107825814, LOC107788546, LOC107799040, LOC107817925, LOC107791608, LOC107829517, LOC107819432, LOC107821309, LOC107797208, LOC107807978, LOC107780191, LOC107815853, LOC107803433, LOC107799288, LOC107796170, LOC107760653, LOC107830184, LOC107817663, LOC107807329, LOC107759224, LOC107819890, LOC107788237, LOC107789022, LOC107811987, LOC107810640,
LOC107782443, LOC107796162, LOC107795590, LOC107800486, LOC107797056, LOC107803786, LOC107812670, LOC107818637, LOC107806297, LOC107782966, LOC107829720, LOC107786617, LOC107804976, LOC107776152, LOC107773528, LOC107780169, LOC107802723, LOC107812520, LOC107777297, LOC107806172, LOC107772099, LOC107820618, LOC107795184, LOC107808161, LOC107773261,
LOC107804478, LOC107768410, LOC107830585, LOC107785228, LOC107819402, LOC107815290, LOC107802224, LOC107770375, LOC107771329, LOC107820487, LOC107820131, LOC107822030, LOC107789378, LOC107787706, LOC107829801, LOC107829539, LOC107779764, LOC107766276, LOC107779689, LOC107825298, LOC107818245, LOC107790016, LOC107823540, LOC107818743, LOC107788895,
LOC107787148, LOC107771374, LOC107780995, LOC107767955, LOC107774244, LOC107788234, LOC107788348, LOC107799253, LOC107815884, LOC107803399, LOC107799869, LOC107803422, LOC107774793, LOC107824306, LOC107787207, LOC107771293, LOC107768991, LOC107832314, LOC107772617, LOC107775515, LOC107763662, LOC107791300, LOC107763035, LOC107811044, LOC107805721,
LOC107766493, LOC107808064, LOC107780128, LOC107790523, LOC107761703, LOC107805004, LOC107821585, LOC107807410, LOC107788664, LOC107821432, LOC107810550, LOC107831651, LOC107832028, LOC107774820, LOC107778102, LOC107772395, LOC107809392, LOC107771834, LOC107824094, LOC107778760, LOC107798939, LOC107821633, LOC107809101, LOC107831982, LOC107817477,
LOC107767901, LOC107791146, LOC107803437, LOC107794154, LOC107783239, LOC107830166, LOC107808374, LOC107794908, LOC107806975, LOC107801450, LOC107801625, LOC107775304, LOC107831252, LOC107809186, LOC107827955, LOC107768187, LOC107761615, LOC107804695, LOC107807110, LOC107825351, LOC107808703, LOC107764788, LOC107766230, LOC107804440, LOC107794733,
LOC107810463, LOC107803486, LOC107804415, LOC107812783, LOC107790825, LOC107776456, LOC107819301, LOC107800832, LOC107799333, LOC107808691, LOC107787492, LOC107814542, LOC107774013, LOC107808780, LOC107814716, LOC107831917, LOC107799604, LOC107809758, LOC107762547, LOC107776316, LOC107800499, LOC107773227, LOC107795252, LOC107803476, LOC107762161,
LOC107762924, LOC107828609, LOC107808327, LOC107799640, LOC107784061, LOC107771414, LOC107795769, LOC107825200, LOC107797495, LOC107816607, LOC107810040, LOC107809713, LOC107818757, LOC107785032, LOC107767687, LOC107782005, LOC107794138, LOC107769656, LOC107806362, LOC107822432, LOC107767563, LOC107799266, LOC107796205, LOC107809782, LOC107829989,
LOC107785872, LOC107824101, LOC107807502, LOC107815224, LOC107770877, LOC107768444, LOC107806346, LOC107809419, LOC107769953, LOC107831789, LOC107773404, LOC107822355, LOC107770770, LOC107824432, LOC107824403, LOC107826232, LOC107823739, LOC107822478, LOC107807920, LOC107826229, LOC107771193, LOC107781574, LOC107799568, LOC107814442, LOC107805483,
LOC107794823, LOC107790068, LOC107805627, LOC107830172, LOC107801374, LOC107796623, LOC107804273, LOC107798530, LOC107759044, LOC107827120, LOC107773770, LOC107808539, LOC107814670, LOC107826270, LOC107814749, LOC107830954, orf265b, LOC107826626, LOC107792282, LOC107809643, LOC107788520, LOC107803929, LOC107782299, LOC107805862, LOC107823256,
LOC107819653, LOC107801248, LOC107776023, LOC107782137, LOC107762228, LOC107783230, LOC107765247, LOC107830247, LOC107794042, LOC107783980, LOC107800783, LOC107783303, LOC107806964, LOC107831976, LOC107793436, LOC107763927, LOC107769105, LOC107819609, LOC107824127, LOC107761934, LOC107785826, LOC107769545, LOC107792799, LOC107807231, LOC107807671,
LOC107828344, LOC107762723, LOC107826274, LOC107760218, LOC107791922, LOC107786180, LOC107809697, LOC107773725, LOC107791816, LOC107817143, LOC107805557, LOC107809157, LOC107810025, LOC107806905, LOC107830669, LOC107797454, LOC107769070, LOC107816496, LOC107801480, LOC107799711, LOC107777360, LOC107777106, LOC107772057, LOC107765518, LOC107798663,
LOC107798778, LOC107767258, LOC107786208, LOC107819663, LOC107784882, LOC107809127, LOC107761982, LOC107824197, LOC107771672, LOC107823079, LOC107781886, LOC107811961, LOC107769925, LOC107793965, LOC107761483, LOC107813660, LOC107775716, LOC107817626, LOC107802048, LOC107791311, LOC107770013, LOC107768028, LOC107769836, LOC107784435, LOC107764675,
LOC107805303, LOC107773628, LOC107771033, LOC107831947, LOC107822505, LOC107783047, LOC107780503, LOC107821094, LOC107767378, LOC107813197, LOC107805983, LOC107821450, LOC107769188, LOC107765167, LOC107793376, LOC107819144, LOC107796404, LOC107789252, LOC107808258, LOC107782174, LOC107771926, LOC107822898, LOC107763324, LOC107795404, LOC107763529,
LOC107819766, LOC107761145, LOC107799173, LOC107797712, LOC107768239, LOC107774380, orf144, LOC107807609, LOC107818776, LOC107824865, LOC107811822, LOC107822635, LOC107774888, LOC107812317, LOC107832360, LOC107759037, LOC107819399, LOC107778752, LOC107784918, LOC107790177, LOC107812027, LOC107797535, LOC107793113, LOC107765120, LOC107824837,
LOC107772331, LOC107795954, LOC107763971, LOC107789793, LOC107764345, LOC107768061, LOC107770357, LOC107774329, LOC107798495, LOC107770270, LOC107771830, LOC107788717, LOC107810375, LOC107764231, LOC107770577, LOC107778473, LOC107815565, LOC107764037, LOC107802847, LOC107788991, LOC107827173, LOC107777848, LOC107797184, LOC107780234, LOC107822482,
LOC107787792, LOC107813702, LOC107810175, LOC107797716, LOC107791320, LOC107762779, LOC107785364, LOC107769354, LOC107821939, LOC107790488, LOC107826004, LOC107824871, LOC107787402, LOC107825677, LOC107766750, LOC107827998, LOC107761883, LOC107771775, LOC107781208, LOC107761538, LOC107783676, LOC107783957, LOC107822237, LOC107802269, LOC107771401,
LOC107821445, LOC107768724, LOC107807073, LOC107794941, LOC107812133, LOC107777055, LOC107770748, LOC107831647, LOC107798768, LOC107784347, LOC107767779, LOC107811483, LOC107797093, LOC107818846, LOC107768218, LOC107794427, LOC107830967, LOC107797051, LOC107794646, LOC107761963, LOC107799301, LOC107788068, LOC107784995, LOC107827073, LOC107804199,
LOC107811494, LOC107759969, LOC107823366, LOC107797629, LOC107784982, LOC107807367, LOC107799544, LOC107832822, LOC107773386, LOC107820692, LOC107771394, LOC107785831, LOC107827531, LOC107764946, LOC107803958, LOC107825899, LOC107828938, LOC107783111, LOC107786957, LOC107781760, LOC107776132, LOC107832576, LOC107827080, LOC107767319, LOC107768401,
LOC107798131, LOC107784636, LOC107785773, LOC107768947, LOC107774274, LOC107824935, LOC107808151, LOC107775075, LOC107765582, LOC107760689, LOC107818594, LOC107806765, LOC107825547, LOC107799048, LOC107783670, LOC107766924, LOC107796941, LOC107803556, LOC107760326, LOC107808887, LOC107771345, LOC107786892, LOC107759520, LOC107797962, LOC107767112,
LOC107796033, LOC107827357, LOC107821503, LOC107809729, LOC107829628, LOC107826147, LOC107786505, LOC107800561, LOC107793917, LOC107781570, LOC107822689, LOC107801592, LOC107830946, LOC107824780, LOC107759448, LOC107808947, LOC107785075, LOC107788304, LOC107806266, LOC107767406, LOC107811470, LOC107780378, LOC107827491, LOC107791246, LOC107788486,
LOC107789540, LOC107781289, LOC107778881, LOC107807933, LOC107818232, LOC107804791, LOC107788070, LOC107795064, LOC107765333, LOC107784721, LOC107818067, LOC107791486, LOC107826761, LOC107775248, LOC107821106, TRNAN-AUU, LOC107823155, LOC107763939, LOC107815281, LOC107787472, LOC107801552, LOC107761580, LOC107809197, LOC107806931, LOC107787356,
LOC107816149, LOC107802125, LOC107759578, LOC107798277, LOC107775113, LOC107795726, LOC107778159, LOC107828964, LOC107812897, LOC107764399, LOC107768985, LOC107787247, LOC107766304, LOC107812667, LOC107814419, LOC107783156, nad4, LOC107822099, LOC107807202, LOC107814253, LOC107793708, LOC107826847, LOC107804883, LOC107769079, LOC107810652,
LOC107776916, LOC107776196, LOC107791287, LOC107799043, LOC107809181, LOC107791850, LOC107779797, LOC107790071, LOC107766209, LOC107762273, LOC107807323, LOC107774252, LOC107797439, LOC107790149, LOC107816440, LOC107784371, LOC107788378, LOC107801551, LOC107813907, LOC107832773, LOC107828006, LOC107810660, LOC107814371, LOC107767159, LOC107805732,
LOC107820356, LOC107762411, LOC107788966, LOC107769727, LOC107809031, LOC107803488, LOC107759933, LOC107827430, LOC107800597, LOC107761852, LOC107791267, LOC107804420, LOC107768871, LOC107799315, LOC107778170, LOC107760429, LOC107799833, LOC107819998, LOC107774644, LOC107796965, LOC107771502, LOC107789050, LOC107788838, LOC107773489, LOC107775800,
LOC107792592, LOC107774611, LOC107764321, LOC107823982, LOC107782497, LOC107788086, LOC107813853, LOC107822058, LOC107759803, LOC107761350, LOC107764151, LOC107790881, LOC107793058, LOC107790483, LOC107760368, LOC107769918, LOC107821738, LOC107817254, LOC107765315, LOC107816076, LOC107775255, LOC107767605, orf102, LOC107800867, LOC107788524,
LOC107791467, LOC107771831, LOC107793980, LOC107790877, LOC107779995, LOC107805978, LOC107769786, LOC107809694, LOC107808120, LOC107785633, LOC107813269, LOC107787071, LOC107773165, LOC107768027, LOC107782572, LOC107780749, LOC107759846, LOC107787114, LOC107789780, LOC107801755, LOC107820270, LOC107810537, LOC107791927, LOC107785018, LOC107806209,
LOC107803569, LOC107805437, LOC107831310, LOC107823296, LOC107812554, LOC107790606, LOC107775460, LOC107803668, LOC107801974, LOC107783079, LOC107801270, LOC107780240, LOC107773046, LOC107764438, LOC107786161, LOC107769694, LOC107802019, LOC107800058, LOC107795703, LOC107804290, LOC107792082, LOC107766163, LOC107803117, LOC107813755, LOC107794038,
LOC107770952, LOC107774314, LOC107807076, LOC107793320, LOC107805903, LOC107775349, LOC107790787, LOC107768192, LOC107814829, LOC107821140, LOC107792622, LOC107780770, LOC107824015, LOC107805150, LOC107778517, LOC107776629, LOC107812874, LOC107790869, LOC107781676, LOC107767438, LOC107809856, LOC107800632, LOC107825084, LOC107801003, LOC107804169,
LOC107816744, LOC107808050, LOC107815081, LOC107765398, LOC107805200, LOC107808839, LOC107802333, LOC107769863, LOC107790030, LOC107783644, trnT, LOC107822904, LOC107761575, LOC107798156, LOC107759089, LOC107829200, LOC107800765, LOC107829929, LOC107801584, LOC107821818, LOC107830157, LOC107790215, LOC107797411, LOC107759220, LOC107806241,
LOC107805701, LOC107819471, LOC107803775, LOC107764113, LOC107820693, LOC107819305, LOC107770438, LOC107775224, LOC107769607, LOC107793837, LOC107813715, LOC107761624, LOC107830233, LOC107787683, LOC107791237, LOC107815724, LOC107796306, LOC107823096, LOC107831335, LOC107804645, LOC107774453, LOC107783683, LOC107781203, LOC107779949, LOC107831986,
LOC107814614, LOC107784320, LOC107777531, LOC107782689, LOC107772002, LOC107818116, LOC107784159, LOC107776313, LOC107792443, LOC107812944, LOC107832845, LOC107828533, LOC107818752, LOC107763690, LOC107761236, LOC107762241, LOC107804118, LOC107795075, LOC107801813, LOC107789807, LOC107814505, LOC107776378, LOC107764638, LOC107791243, LOC107775779,
LOC107787437, LOC107797141, LOC107787314, LOC107814896, LOC107821954, LOC107767150, LOC107831231, LOC107777936, LOC107782772, LOC107782306, TRNAK-CUU, LOC107768420, LOC107801607, LOC107773754, LOC107819365, LOC107776148, LOC107763859, LOC107779190, LOC107785394, LOC107761401, LOC107777450, LOC107783103, LOC107772418, LOC107788529, LOC107793879,
LOC107811644, LOC107818644, LOC107815131, LOC107769176, LOC107784193, LOC107809161, LOC107785200, LOC107770552, LOC107765699, LOC107810481, LOC107786581, LOC107805442, LOC107781083, LOC107825397, LOC107803208, LOC107802157, LOC107810444, LOC107804070, LOC107773932, LOC107830800, LOC107789648, LOC107773310, LOC107802033, LOC107799009, LOC107789724,
LOC107791781, LOC107783892, LOC107810190, LOC107781276, LOC107794919, LOC107810798, LOC107794978, LOC107820029, LOC107765811, LOC107812700, LOC107822010, LOC107815856, LOC107773257, LOC107780640, LOC107768682, trnY(gua), LOC107770958, LOC107815075, LOC107778329, LOC107806323, LOC107766161, LOC107763892, LOC107819817, LOC107762947, LOC107781624,
LOC107812947, LOC107820648, LOC107824070, LOC107799436, LOC107785963, LOC107812404, LOC107772829, LOC107825158, LOC107788821, LOC107779595, LOC107796222, LOC107808657, LOC107831010, LOC107802144, LOC107791000, LOC107783807, LOC107784385, LOC107827583, LOC107775885, LOC107816252, LOC107788473, LOC107786524, LOC107803863, LOC107830627, LOC107817777,
LOC107776659, LOC107803778, LOC107780741, LOC107821383, LOC107814682, LOC107790295, LOC107790216, LOC107784867, LOC107826422, LOC107784312, LOC107793327, LOC107820860, LOC107784941, LOC107830523, LOC107795937, LOC107812922, LOC107777303, LOC107799224, LOC107759427, LOC107769802, LOC107778055, LOC107764251, LOC107761242, LOC107773731, LOC107777096,
LOC107832288, LOC107770331, LOC107794446, LOC107831112, LOC107778003, LOC107761046, LOC107812474, LOC107787573, LOC107787313, LOC107824601, LOC107784237, LOC107772672, LOC107774507, LOC107785006, LOC107829692, LOC107778993, LOC107830305, LOC107797175, LOC107828262, LOC107784557, LOC107824189, LOC107788201, LOC107771930, LOC107823741, LOC107780845,
LOC107765379, LOC107814070, LOC107791532, LOC107760430, LOC107823743, LOC107762560, LOC107814166, LOC107810497, LOC107773417, LOC107823255, LOC107762941, LOC107830179, LOC107796966, LOC107826020, LOC107761297, LOC107815521, LOC107820370, LOC107803573, LOC107815015, LOC107801507, LOC107781803, LOC107772072, LOC107767880, LOC107769218, LOC107813388,
LOC107814685, LOC107792670, LOC107766416, LOC107784205, LOC107813611, LOC107792704, LOC107814778, LOC107816582, LOC107832187, LOC107795242, LOC107798071, LOC107781644, LOC107818833, LOC107829145, LOC107763847, LOC107798286, LOC107770499, LOC107778669, LOC107764377, LOC107764484, LOC107782989, LOC107760434, LOC107774740, LOC107794023, LOC107823545,
LOC107800341, LOC107800085, LOC107811615, LOC107820090, LOC107811349, LOC107815635, LOC107772249, LOC107782267, LOC107821201, LOC107808199, LOC107799124, LOC107788975, LOC107823402, LOC107795970, LOC107792738, LOC107785389, LOC107813039, LOC107812156, LOC107789136, LOC107801992, LOC107768356, LOC107763964, LOC107786782, LOC107813185, LOC107816512,
LOC107758937, LOC107818298, LOC107809806, LOC107769728, LOC107832290, LOC107793215, LOC107784778, LOC107773672, LOC107773363, LOC107793282, LOC107809404, LOC107786481, LOC107821177, LOC107801460, LOC107784489, LOC107799956, LOC107811038, LOC107795790, LOC107773871, LOC107807043, LOC107804285, LOC107822488, LOC107784258, LOC107831533, LOC107793304,
LOC107832367, LOC107816674, LOC107816193, LOC107764190, LOC107807913, LOC107770187, LOC107770291, LOC107789563, TRNAQ-UUG, LOC107759865, LOC107824359, LOC107809788, LOC107789310, LOC107809454, LOC107759726, LOC107831896, LOC107794638, LOC107818402, LOC107774999, LOC107794371, LOC107793636, LOC107770206, LOC107774101, LOC107807538, LOC107773875,
LOC107790124, LOC107829652, LOC107832528, LOC107826158, LOC107762907, LOC107766095, LOC107765814, LOC107826788, LOC107819828, LOC107820971, LOC107775210, LOC107780278, LOC107800966, LOC107810329, LOC107798692, LOC107804219, LOC107773114, LOC107809307, LOC107811530, LOC107825862, LOC107762348, LOC107790797, LOC107809241, LOC107780830, LOC107809661,
LOC107784910, LOC107806570, orf216, LOC107821644, LOC107772186, LOC107774257, LOC107815233, LOC107761127, LOC107792461, LOC107813560, LOC107778414, LOC107793828, LOC107804955, LOC107764615, LOC107772279, LOC107766413, LOC107814138, LOC107795820, LOC107824996, LOC107796649, LOC107779319, LOC107793223, LOC107781518, LOC107780265, LOC107784585,
LOC107820884, LOC107794236, LOC107801356, LOC107783966, LOC107765745, LOC107825166, LOC107765325, LOC107802852, LOC107802739, LOC107769448, LOC107831065, LOC107800665, LOC107820877, LOC107826178, LOC107814466, LOC107817653, LOC107820433, LOC107822867, LOC107801568, LOC107772922, LOC107813838, LOC107768141, LOC107828160, LOC107825154, LOC107759990,
LOC107824019, LOC107811324, LOC107775416, LOC107819045, LOC107788003, LOC107827053, LOC107830197, LOC107826065, LOC107789467, LOC107767525, LOC107812166, LOC107793595, LOC107821181, LOC107829391, LOC107791548, LOC107811019, LOC107783696, LOC107791705, LOC107795013, LOC107818706, LOC107795843, LOC107827930, LOC107760551, LOC107788562, LOC107790186,
LOC107786032, LOC107806423, LOC107793625, LOC107779756, LOC107832705, LOC107803483, LOC107777660, LOC107772446, LOC107790299, LOC107824843, LOC107805038, LOC107780926, LOC107762076, LOC107773302, LOC107781385, LOC107819039, LOC107795665, LOC107798375, LOC107789273, LOC107818588, LOC107772333, LOC107819795, LOC107802348, LOC107819934, LOC107804711,
LOC107801662, LOC107825800, LOC107813318, LOC107801870, LOC107779538, LOC107798643, LOC107824905, LOC107803008, LOC107786295, LOC107820920, LOC107771215, LOC107780250, LOC107771467, LOC107781594, LOC107830489, LOC107823268, LOC107786791, LOC107786752, LOC107787617, LOC107788990, LOC107803629, LOC107803783, LOC107780158, LOC107828219, LOC107802801

Regulon: LOC107776514 targets
